Organism: Tripterygium wilfordii
Source: MapMan bin assignment (PLAZA 5.0)

Genes assigned to this bin (9):
TWI12G0373, TWI12G0507, TWI12G0659, TWI31G0721, TWI31G1392, TWI60G1577, TWI75G1307, TWI77G0208, TWI79G1134

MapMan bin: Protein modification > phosphorylation > protein kinase (NEK)
Identifier: 18.4.14
Parent bin: Protein modification > phosphorylation
